AMP biosynthesis via de novo pathway in Marinobacter panjinensis

Class: Purine metabolism. Proteins placed by automatic annotation (unreviewed entries).

Sub-pathway: AMP from IMP
Step 1 of 2: adenylosuccinate synthase (EC 6.3.4.4). Genes: purA (FDP08_06415, A0A4U6R4D5)
  IMP + L-aspartate + GTP = N(6)-(1,2-dicarboxyethyl)-AMP + GDP + phosphate + 2 H(+) [RHEA:15753]
Step 2 of 2: adenylosuccinate lyase (EC 4.3.2.2). Genes: purB (FDP08_04220, A0A4U6R1I5)
  N(6)-(1,2-dicarboxyethyl)-AMP = fumarate + AMP [RHEA:16853]
  (2S)-2-[5-amino-1-(5-phospho-beta-D-ribosyl)imidazole-4-carboxamido]succinate = 5-amino-1-(5-phospho-beta-D-ribosyl)imidazole-4-carboxamide + fumarate [RHEA:23920]
